# C5-Branched dibasic acid metabolism - Christiangramia flava
KEGG pathway gfl00660
Organism: Christiangramia flava (Prokaryotes > Bacteria > Bacteroidota > Christiangramia)
Derived from the reference map by orthology, which does not show that the pathway is active here.
Class: Metabolism > Carbohydrate metabolism

Isoleucine biosynthesis, pyruvate => 2-oxobutanoate (module M00535, partly present):
1. Pyruvate => (R)-2-Methylmalate. Reaction R07399. No gene is listed for this step.
2. (R)-2-Methylmalate <=> 2-Methylmaleate. (R)-2-Methylmalate <=> 2-Methylmaleate + H2O (R03896, EC 4.2.1.35). Catalysed by 3-isopropylmalate/(R)-2-methylmalate dehydratase large subunit: GRFL_0160; 3-isopropylmalate/(R)-2-methylmalate dehydratase small subunit: GRFL_0161.
3. 2-Methylmaleate <=> D-erythro-3-Methylmalate. 2-Methylmaleate + H2O <=> D-erythro-3-Methylmalate (R03898, EC 4.2.1.35). Catalysed by 3-isopropylmalate/(R)-2-methylmalate dehydratase large subunit: GRFL_0160; 3-isopropylmalate/(R)-2-methylmalate dehydratase small subunit: GRFL_0161.
4. D-erythro-3-Methylmalate <=> 2-Oxobutanoate. 2-Oxobutanoate + CO2 + NADH + H+ <=> D-erythro-3-Methylmalate + NAD+ (R00994, EC 1.1.1.85). Catalysed by 3-isopropylmalate dehydrogenase: GRFL_0162.

Further reactions:
* Pyruvate => (S)-2-Acetolactate. (S)-2-Acetolactate + CO2 <=> 2 Pyruvate (R00226, EC 2.2.1.6). Catalysed by acetolactate synthase I/II/III large subunit: GRFL_0175; acetolactate synthase I/III small subunit: GRFL_0174.
* Itaconate <=> Itaconyl-CoA. ATP + Itaconate + CoA <=> ADP + Orthophosphate + Itaconyl-CoA (R02404, EC 6.2.1.5). Catalysed by succinyl-CoA synthetase alpha subunit: GRFL_3497; succinyl-CoA synthetase beta subunit: GRFL_2612.
